Organism: Lentibacillus cibarius. Proteins placed by automatic annotation (unreviewed entries).

Sub-pathway: L-cysteine from L-serine
Step 1 of 2: serine O-acetyltransferase (EC 2.3.1.30). Genes: cysE (FH966_05140, A0A549YGY7)
  L-serine + acetyl-CoA = O-acetyl-L-serine + CoA [RHEA:24560]
Step 2 of 2: cysteine synthase (EC 2.5.1.47). Genes: cysK (FH966_04995, A0A549YGX0), cysK (FH966_12825, A0A549YKV0)
  O-acetyl-L-serine + hydrogen sulfide = L-cysteine + acetate [RHEA:14829]

Pathway: L-cysteine biosynthesis (amino-acid biosynthesis) in Lentibacillus cibarius.
